Phytohormone action > signalling peptides > CRP (cysteine-rich-peptide) category > STIG1-peptide activity > STIG1/GRI-precursor polypeptide
Oryza sativa ssp. indica, MapMan bin assignment (PLAZA 5.0)

Identifier: 11.10.2.2.1
Parent bin: Phytohormone action > signalling peptides > CRP (cysteine-rich-peptide) category > STIG1-peptide activity

Genes assigned to this bin (2):
- OsR498G0510233300.01
- OsR498G0100548000.01
